Phospholipid metabolism in Pandoraea oxalativorans

Class: Lipid metabolism. Proteins placed by automatic annotation (unreviewed entries).

Member: acyl phosphate:glycerol-3-phosphate acyltransferase (EC 2.3.1.275). Genes: plsY (MB84_24255, A0A0E3U955)
  an acyl phosphate + sn-glycerol 3-phosphate = a 1-acyl-sn-glycero-3-phosphate + phosphate [RHEA:34075]
Member: phosphate acyltransferase (EC 2.3.1.274). Genes: plsX (MB84_00155, A0A0E3Y9H2)
  a fatty acyl-[ACP] + phosphate = an acyl phosphate + holo-[ACP] [RHEA:42292]
